Organism: Pseudoalteromonas amylolytica. Proteins placed by automatic annotation (unreviewed entries).

Member: D-alanine--D-alanine ligase (EC 6.3.2.4). Genes: ddl (BET10_04155, A0A1S1N391)
  2 D-alanine + ATP = D-alanyl-D-alanine + ADP + phosphate + H(+) [RHEA:11224]
Member: UDP-N-acetylmuramate dehydrogenase (EC 1.3.1.98). Genes: murB (BET10_02070, A0A1S1N0E8)
  UDP-N-acetyl-alpha-D-muramate + NADP(+) = UDP-N-acetyl-3-O-(1-carboxyvinyl)-alpha-D-glucosamine + NADPH + H(+) [RHEA:12248]
Member: glutamate racemase (EC 5.1.1.3). Genes: murI (BET10_01420, A0A1S1MPT6)
  L-glutamate = D-glutamate [RHEA:12813]
Member: UDP-N-acetylmuramoyl-L-alanine--D-glutamate ligase (EC 6.3.2.9). Genes: murD (BET10_04135, A0A1S1MZS2)
  UDP-N-acetyl-alpha-D-muramoyl-L-alanine + D-glutamate + ATP = UDP-N-acetyl-alpha-D-muramoyl-L-alanyl-D-glutamate + ADP + phosphate + H(+) [RHEA:16429]
Member: UDP-N-acetylglucosamine 1-carboxyvinyltransferase (EC 2.5.1.7). Genes: murA (BET10_03910, A0A1S1N1Y8)
  phosphoenolpyruvate + UDP-N-acetyl-alpha-D-glucosamine = UDP-N-acetyl-3-O-(1-carboxyvinyl)-alpha-D-glucosamine + phosphate [RHEA:18681]
Member: UDP-N-acetylmuramate--L-alanine ligase (EC 6.3.2.8). Genes: murC (BET10_04150, A0A1S1N2N2)
  UDP-N-acetyl-alpha-D-muramate + L-alanine + ATP = UDP-N-acetyl-alpha-D-muramoyl-L-alanine + ADP + phosphate + H(+) [RHEA:23372]
Member: UDP-N-acetylmuramoyl-L-alanyl-D-glutamate--2,6-diaminopimelate ligase (EC 6.3.2.13). Genes: murE (BET10_04120, A0A1S1MV59)
  UDP-N-acetyl-alpha-D-muramoyl-L-alanyl-D-glutamate + meso-2,6-diaminopimelate + ATP = UDP-N-acetyl-alpha-D-muramoyl-L-alanyl-gamma-D-glutamyl-meso-2,6-diaminopimelate + ADP + phosphate + H(+) [RHEA:23676]
Member: peptidoglycan glycosyltransferase (EC 2.4.99.28). Genes: BET10_16805 (A0A1S1MSS0), BET10_06590 (A0A1S1MTB7), mrdB (BET10_20855, A0A1S1MTZ8), ftsW (BET10_04140, A0A1S1N228)
  [GlcNAc-(1->4)-Mur2Ac(oyl-L-Ala-gamma-D-Glu-L-Lys-D-Ala-D-Ala)](n)-di-trans,octa-cis-undecaprenyl diphosphate + beta-D-GlcNAc-(1->4)-Mur2Ac(oyl-L-Ala-gamma-D-Glu-L-Lys-D-Ala-D-Ala)-di-trans,octa-cis-undecaprenyl diphosphate = [GlcNAc-(1->4)-Mur2Ac(oyl-L-Ala-gamma-D-Glu-L-Lys-D-Ala-D-Ala)](n+1)-di-trans,octa-cis-undecaprenyl diphosphate + di-trans,octa-cis-undecaprenyl diphosphate + H(+) [RHEA:23708]
Member: UDP-N-acetylmuramoyl-tripeptide--D-alanyl-D-alanine ligase (EC 6.3.2.10). Genes: murF (BET10_04125, A0A1S1MZ46)
  D-alanyl-D-alanine + UDP-N-acetyl-alpha-D-muramoyl-L-alanyl-gamma-D-glutamyl-meso-2,6-diaminopimelate + ATP = UDP-N-acetyl-alpha-D-muramoyl-L-alanyl-gamma-D-glutamyl-meso-2,6-diaminopimeloyl-D-alanyl-D-alanine + ADP + phosphate + H(+) [RHEA:28374]
Member: phospho-N-acetylmuramoyl-pentapeptide-transferase (EC 2.7.8.13). Genes: mraY (BET10_04130, A0A1S1MY45)
  UDP-N-acetyl-alpha-D-muramoyl-L-alanyl-gamma-D-glutamyl-meso-2,6-diaminopimeloyl-D-alanyl-D-alanine + di-trans,octa-cis-undecaprenyl phosphate = di-trans,octa-cis-undecaprenyl diphospho-N-acetyl-alpha-D-muramoyl-L-alanyl-D-glutamyl-meso-2,6-diaminopimeloyl-D-alanyl-D-alanine + UMP [RHEA:28386]
Member: undecaprenyldiphospho-muramoylpentapeptide beta-N-acetylglucosaminyltransferase (EC 2.4.1.227). Genes: murG (BET10_04145, A0A1S1MUT4)
  di-trans,octa-cis-undecaprenyl diphospho-N-acetyl-alpha-D-muramoyl-L-alanyl-D-glutamyl-meso-2,6-diaminopimeloyl-D-alanyl-D-alanine + UDP-N-acetyl-alpha-D-glucosamine = di-trans,octa-cis-undecaprenyl diphospho-[N-acetyl-alpha-D-glucosaminyl-(1->4)]-N-acetyl-alpha-D-muramoyl-L-alanyl-D-glutamyl-meso-2,6-diaminopimeloyl-D-alanyl-D-alanine + UDP + H(+) [RHEA:31227]
Other members. Genes: mrdA (BET10_20850, A0A1S1MKB5), BET10_20865 (A0A1S1MQR5), murJ (BET10_17935, A0A1S1MRM7), ftsI (BET10_04115, A0A1S1MZX8)

Pathway: peptidoglycan biosynthesis (cell wall biogenesis) in Pseudoalteromonas amylolytica.
